# Protein biosynthesis > ribosome biogenesis > large ribosomal subunit (LSU) > LSU processome > pre-60S ribosomal subunit nuclear export

Organism: Avicennia marina
Source: MapMan bin assignment (PLAZA 5.0)

Protein biosynthesis > ribosome biogenesis > large ribosomal subunit (LSU) > LSU processome > pre-60S ribosomal subunit nuclear export > NOC export complexes (4):
MSTRG.21416 MSTRG.22527 MSTRG.27469 MSTRG.7071

Protein biosynthesis > ribosome biogenesis > large ribosomal subunit (LSU) > LSU processome > pre-60S ribosomal subunit nuclear export > export factor (ARX1) (2):
MSTRG.5563 MSTRG.18993

Protein biosynthesis > ribosome biogenesis > large ribosomal subunit (LSU) > LSU processome > pre-60S ribosomal subunit nuclear export > export factor (Bud20) (2):
- MSTRG.19181
- MSTRG.5764

Protein biosynthesis > ribosome biogenesis > large ribosomal subunit (LSU) > LSU processome > pre-60S ribosomal subunit nuclear export > ATP-dependent export factor (MDN1) (1):
MSTRG.10966

Protein biosynthesis > ribosome biogenesis > large ribosomal subunit (LSU) > LSU processome > pre-60S ribosomal subunit nuclear export > export factor (NMD3) (3):
- MSTRG.27
- MSTRG.8548
- MSTRG.17510

Protein biosynthesis > ribosome biogenesis > large ribosomal subunit (LSU) > LSU processome > pre-60S ribosomal subunit nuclear export > export factor (MRT4) (1):
- MSTRG.16533

Identifier: 17.1.2.2.2
Parent bin: Protein biosynthesis > ribosome biogenesis > large ribosomal subunit (LSU) > LSU processome
Child terms with annotated genes: Protein biosynthesis > ribosome biogenesis > large ribosomal subunit (LSU) > LSU processome > pre-60S ribosomal subunit nuclear export > NOC export complexes (4); Protein biosynthesis > ribosome biogenesis > large ribosomal subunit (LSU) > LSU processome > pre-60S ribosomal subunit nuclear export > export factor (ARX1) (2); Protein biosynthesis > ribosome biogenesis > large ribosomal subunit (LSU) > LSU processome > pre-60S ribosomal subunit nuclear export > export factor (Bud20) (2); Protein biosynthesis > ribosome biogenesis > large ribosomal subunit (LSU) > LSU processome > pre-60S ribosomal subunit nuclear export > ATP-dependent export factor (MDN1) (1); Protein biosynthesis > ribosome biogenesis > large ribosomal subunit (LSU) > LSU processome > pre-60S ribosomal subunit nuclear export > export factor (NMD3) (3); Protein biosynthesis > ribosome biogenesis > large ribosomal subunit (LSU) > LSU processome > pre-60S ribosomal subunit nuclear export > export factor (MRT4) (1)
